Organism: Candidatus Avelusimicrobium gallicola. Proteins placed by automatic annotation (unreviewed entries).

Sub-pathway: 3-deoxy-D-manno-octulosonate from D-ribulose 5-phosphate
Step 2 of 3: 3-deoxy-8-phosphooctulonate synthase (EC 2.5.1.55). Genes: kdsA (B5F75_03820, A0A1Y4DDN7)
  D-arabinose 5-phosphate + phosphoenolpyruvate + H2O = 3-deoxy-alpha-D-manno-2-octulosonate-8-phosphate + phosphate [RHEA:14053]

Pathway: 3-deoxy-D-manno-octulosonate biosynthesis (carbohydrate biosynthesis) in Candidatus Avelusimicrobium gallicola.
